Urea cycle in Reyranella soli NBRC 108950
Subsystem of AGORA2 Reyranella soli NBRC 108950, a genome-scale metabolic model of Reyranella soli NBRC 108950, version 2.01. It holds 7 reactions and 12 genes.

reaction | equation | compartment | EC | gene rule | PMID
N-acetylglutamate synthase | Acetyl-CoA + L-glutamate => N-acetyl-L-glutamate(2-) + CoA + H+ | cytosol | 2.3.1.1 | Reyranella_soli_NBRC_108950__.RAST.CDS.6035 or Reyranella_soli_NBRC_108950__.RAST.CDS.7732 | -
Acetylornithine deacetylase, reversible | N(2)-acetyl-L-ornithine + H2O <=> Acetate + Ornithine | cytosol | 3.5.1.14, 3.5.1.16 | Reyranella_soli_NBRC_108950__.RAST.CDS.1365 or Reyranella_soli_NBRC_108950__.RAST.CDS.6550 or Reyranella_soli_NBRC_108950__.RAST.CDS.3105 or Reyranella_soli_NBRC_108950__.RAST.CDS.9636 or Reyranella_soli_NBRC_108950__.RAST.CDS.4827 or Reyranella_soli_NBRC_108950__.RAST.CDS.3110 | -
ornithine carbamoyltransferase | Carbamoyl phosphate + Ornithine <=> L-citrulline + H+ + phosphate | cytosol | 2.1.3.3 | Reyranella_soli_NBRC_108950__.RAST.CDS.4425 | -
Ornithine Decarboxylase | H+ + Ornithine => CO2 + Putrescine | cytosol | 4.1.1.17 | Reyranella_soli_NBRC_108950__.RAST.CDS.8091 | -
Spermidine Synthase | S-Adenosylmethioninamine + Putrescine => 5-Methylthioadenosine + H+ + Spermidine | cytosol | 2.5.1.16 | Reyranella_soli_NBRC_108950__.RAST.CDS.5104 | -
N-acetyl-g-glutamyl-phosphate reductase | 2-acetamido-5-oxopentanoate + NADP+ + phosphate <=> N-acetyl-L-gamma-glutamyl phosphate(3-) + H+ + NADPH | cytosol | 1.2.1.38 | Reyranella_soli_NBRC_108950__.RAST.CDS.8434 | -
L-Glutamate 5-Semialdehyde Dehydratase (Spontaneous) | L-Glutamate 5-semialdehyde => 1-Pyrroline-5-carboxylate + H2O + H+ | cytosol | - | - | -